TRNA-queuosine biosynthesis in Xanthomonas pisi

Class: tRNA modification. Proteins placed by automatic annotation (unreviewed entries).

Member: preQ1 synthase (EC 1.7.1.13). Genes: queF (XpiCFBP4643_12580, A0A2S7D2L3)
  7-aminomethyl-7-carbaguanine + 2 NADP(+) = 7-cyano-7-carbaguanine + 2 NADPH + 3 H(+) [RHEA:13409]
Member: tRNA-guanosine(34) preQ1 transglycosylase (EC 2.4.2.29). Genes: tgt (XpiCFBP4643_21765, A0A2S7CT32)
  7-aminomethyl-7-carbaguanine + guanosine(34) in tRNA = 7-aminomethyl-7-carbaguanosine(34) in tRNA + guanine [RHEA:24104]
Member: S-adenosylmethionine:tRNA ribosyltransferase-isomerase (EC 2.4.99.17). Genes: queA (XpiCFBP4643_21760, A0A2S7CSX4)
  7-aminomethyl-7-carbaguanosine(34) in tRNA + S-adenosyl-L-methionine = epoxyqueuosine(34) in tRNA + adenine + L-methionine + 2 H(+) [RHEA:32155]
Member: epoxyqueuosine reductase (EC 1.17.99.6). Genes: queG (XpiCFBP4643_14350, A0A2S7D1L8), queH (XpiCFBP4643_09905, A0A2S7D3I1)
  epoxyqueuosine(34) in tRNA + AH2 = queuosine(34) in tRNA + A + H2O [RHEA:32159]
